EMBL GEMs Enterovibrio norvegicus DSM 15893: Murein Recycling
Organism: Enterovibrio norvegicus DSM 15893
30 reactions and 29 genes.
The model file names no subsystems; reactions are grouped by the subsystem or pathway that their identifiers have in BiGG, VMH, KEGG or MetaCyc, so a group may be only a fragment of its pathway.

reaction | equation | compartment | EC | gene rule | PMID
L-alanyl-gamma-glutamate epimerase | L-alanine-D-glutamate <=> L-alanine-L-glutamate | cytosol | 5.1.1.20 | BM082_RS05260 [WP_074925605_1] | -
L-alanyl-gamma-L-glutamate peptidase | L-alanine-L-glutamate + H2O => L-Alanine + L-Glutamate | cytosol | 3.4.13.18 | BM082_RS11475 [WP_017012638_1] | -
Murein D,D-endopeptidase (murein3px4p) (periplasm) | H2O + Two disacharide linked murein units, tripeptide crosslinked tetrapeptide (A2pm->D-ala) (middle of chain) => Two linked disacharide tetrapeptide and tripeptide murein units (uncrosslinked, middle of chain) | periplasm | - | dacB [WP_017012546_1] or mepA [WP_017013338_1] | -
Murein lytic transglycosylase (murein4p3p) (periplasm) | Two linked disacharide tetrapeptide and tripeptide murein units (uncrosslinked, middle of chain) => N-Acetyl-D-glucosamine(anhydrous)N-Acetylmuramyl-tripeptide + N-Acetyl-D-glucosamine(anhydrous)N-Acetylmuramyl-tetrapeptide | periplasm | - | BM082_RS12945 [WP_017014101_1] or WP_017014264.1 or mltC [WP_017016041_1] or WP_074926994.1 or sltY [WP_074927663_1] or mltA [WP_074928442_1] | -
N-Acetyl-D-glucosamine(anhydrous)N-Acetylmuramyl-tripeptide amidase (periplasm) | N-Acetyl-D-glucosamine(anhydrous)N-Acetylmuramyl-tripeptide + H2O => L-alanine-D-glutamate-meso-2,6-diaminoheptanedioate + N-Acetyl-D-glucosamine(anhydrous)N-Acetylmuramic acid | periplasm | - | BM082_RS14460 [WP_017017205_1] | -
Tripeptide (LalaDgluMdap) transport via ABC system (periplasm) | ATP [cytosol] + H2O [cytosol] + L-alanine-D-glutamate-meso-2,6-diaminoheptanedioate [periplasm] => L-alanine-D-glutamate-meso-2,6-diaminoheptanedioate [cytosol] + ADP [cytosol] + H+ [cytosol] + Phosphate [cytosol] | several | - | (oppF [WP_017012129_1] and oppD [WP_017012130_1] and oppB [WP_017012132_1] and oppC [WP_017012813_1] and BM082_RS10515 [WP_017015605_1]) or (oppF [WP_017012129_1] and oppD [WP_017012130_1] and oppB [WP_017012132_1] and oppC [WP_017012813_1] and BM082_RS06980 [WP_074926125_1]) | -
UDP-N-acetylmuramate:L-alanyl-gamma-D-glutamyl-meso-diaminopimelate ligase | L-alanine-D-glutamate-meso-2,6-diaminoheptanedioate + ATP + UDP-N-acetylmuramate => ADP + H+ + Phosphate + UDP-N-acetylmuramoyl-L-alanyl-D-gamma-glutamyl-meso-2,6-diaminopimelate | cytosol | - | mpl [WP_074927427_1] | -
GlcNAc-anhMurNAc transport in via proton symport (periplasm) | N-Acetyl-D-glucosamine(anhydrous)N-Acetylmuramic acid [periplasm] + H+ [periplasm] => N-Acetyl-D-glucosamine(anhydrous)N-Acetylmuramic acid [cytosol] + H+ [cytosol] | several | - | BM082_RS11550 [WP_017012633_1] | -
N-Acetyl-D-glucosamine(anhydrous)N-Acetylmuramyl beta -1,4-N-acetylglucosaminidase | N-Acetyl-D-glucosamine(anhydrous)N-Acetylmuramic acid + H2O => N-Acetyl-D-glucosamine + 1,6-anhydrous-N-Acetylmuramate | cytosol | - | nagZ [WP_074928893_1] | -
N-acetylglucosamine kinase | N-Acetyl-D-glucosamine + ATP => N-Acetyl-D-glucosamine 6-phosphate + ADP + H+ | cytosol | 2.7.1.59 | nagK [WP_017007778_1] | -
1,6-anhydrous-N-Acetylmuramate kinase | 1,6-anhydrous-N-Acetylmuramate + ATP + H2O => N-acetylmuramate 6-phosphate + ADP + H+ | cytosol | - | BM082_RS23975 [WP_074928896_1] | -
GlcNAc-anhMurNAc tripeptide transport in via proton symport (periplasm) | N-Acetyl-D-glucosamine(anhydrous)N-Acetylmuramyl-tripeptide [periplasm] + H+ [periplasm] => N-Acetyl-D-glucosamine(anhydrous)N-Acetylmuramyl-tripeptide [cytosol] + H+ [cytosol] | several | - | BM082_RS11550 [WP_017012633_1] | -
N-Acetyl-D-glucosamine(anhydrous)N-Acetylmuramyl-tripeptide amidase | N-Acetyl-D-glucosamine(anhydrous)N-Acetylmuramyl-tripeptide + H2O => L-alanine-D-glutamate-meso-2,6-diaminoheptanedioate + N-Acetyl-D-glucosamine(anhydrous)N-Acetylmuramic acid | cytosol | - | ampD [WP_017014322_1] | -
N-Acetyl-D-glucosamine(anhydrous)N-Acetylmuramyl-tripeptide beta -1,4-N-acetylglucosaminidase | N-Acetyl-D-glucosamine(anhydrous)N-Acetylmuramyl-tripeptide + H2O => N-Acetyl-D-glucosamine + 1,6-anhydrous-N-Acetylmuramyl-tripeptide | cytosol | - | nagZ [WP_074928893_1] | -
Anhydrous-N-Acetylmuramyl-tripeptide amidase | 1,6-anhydrous-N-Acetylmuramyl-tripeptide + H2O => L-alanine-D-glutamate-meso-2,6-diaminoheptanedioate + 1,6-anhydrous-N-Acetylmuramate | cytosol | - | ampD [WP_017014322_1] | -
N-Acetyl-D-glucosamine(anhydrous)N-Acetylmuramyl-tetrapeptide amidase (periplasm) | N-Acetyl-D-glucosamine(anhydrous)N-Acetylmuramyl-tetrapeptide + H2O => L-alanine-D-glutamate-meso-2,6-diaminoheptanedioate-D-alanine + N-Acetyl-D-glucosamine(anhydrous)N-Acetylmuramic acid | periplasm | - | BM082_RS14460 [WP_017017205_1] | -
Tetrapeptide (LalaDgluMdapDala) transport via ABC system (periplasm) | ATP [cytosol] + H2O [cytosol] + L-alanine-D-glutamate-meso-2,6-diaminoheptanedioate-D-alanine [periplasm] => L-alanine-D-glutamate-meso-2,6-diaminoheptanedioate-D-alanine [cytosol] + ADP [cytosol] + H+ [cytosol] + Phosphate [cytosol] | several | - | oppF [WP_017012129_1] and oppD [WP_017012130_1] and oppB [WP_017012132_1] and oppC [WP_017012813_1] and BM082_RS06980 [WP_074926125_1] | -
UDP-N-acetylmuramate:L-alanyl-gamma-D-glutamyl-meso-diaminopimelate-D-alanine ligase | L-alanine-D-glutamate-meso-2,6-diaminoheptanedioate-D-alanine + ATP + UDP-N-acetylmuramate => ADP + H+ + Phosphate + UDP-N-acetylmuramoyl-L-alanyl-D-gamma-glutamyl-meso-2,6-diaminopimelate-D-alanine | cytosol | - | mpl [WP_074927427_1] | -
UDP-N-acetylmuramoyl-L-alanyl-D-gamma-glutamyl-meso-2,6-diaminopimelate-D-alanine L,D-carboxypeptidase | H2O + UDP-N-acetylmuramoyl-L-alanyl-D-gamma-glutamyl-meso-2,6-diaminopimelate-D-alanine => D-Alanine + UDP-N-acetylmuramoyl-L-alanyl-D-gamma-glutamyl-meso-2,6-diaminopimelate | cytosol | - | - | -
GlcNAc-anhMurNAc tetrapeptide transport in via proton symport (periplasm) | N-Acetyl-D-glucosamine(anhydrous)N-Acetylmuramyl-tetrapeptide [periplasm] + H+ [periplasm] => N-Acetyl-D-glucosamine(anhydrous)N-Acetylmuramyl-tetrapeptide [cytosol] + H+ [cytosol] | several | - | BM082_RS11550 [WP_017012633_1] | -
N-Acetyl-D-glucosamine(anhydrous)N-Acetylmuramyl-tetrapeptide amidase | N-Acetyl-D-glucosamine(anhydrous)N-Acetylmuramyl-tetrapeptide + H2O => L-alanine-D-glutamate-meso-2,6-diaminoheptanedioate-D-alanine + N-Acetyl-D-glucosamine(anhydrous)N-Acetylmuramic acid | cytosol | - | ampD [WP_017014322_1] | -
N-Acetyl-D-glucosamine(anhydrous)N-Acetylmuramyl-tetrapeptide beta -1,4-N-acetylglucosaminidase | N-Acetyl-D-glucosamine(anhydrous)N-Acetylmuramyl-tetrapeptide + H2O => N-Acetyl-D-glucosamine + 1,6-anhydrous-N-Acetylmuramyl-tetrapeptide | cytosol | - | nagZ [WP_074928893_1] | -
Anhydrous-N-Acetylmuramyl-tetrapeptide amidase | 1,6-anhydrous-N-Acetylmuramyl-tetrapeptide + H2O => L-alanine-D-glutamate-meso-2,6-diaminoheptanedioate-D-alanine + 1,6-anhydrous-N-Acetylmuramate | cytosol | - | ampD [WP_017014322_1] | -
Murein D,D-endopeptidase (murein5px4p) (periplasm) | H2O + Two disacharide linked murein units, pentapeptide crosslinked tetrapeptide (A2pm->D-ala) (middle of chain) => Two linked disacharide pentapeptide and tetrapeptide murein units (uncrosslinked, middle of chain) | periplasm | - | dacB [WP_017012546_1] or mepA [WP_017013338_1] | -
Murein D,D-endopeptidase (murein4px4px4p) (periplasm) | H2O + Three disacharide linked murein units (tetrapeptide crosslinked tetrapeptide (A2pm->D-ala) & tetrapeptide corsslinked tetrapeptide (A2pm->D-ala)) (middle of chain) => Three disacharide linked murein units (tetrapeptide crosslinked tetrapeptide (A2pm->D-ala), one uncrosslinked tetrapaptide) (middle of chain) | periplasm | - | dacB [WP_017012546_1] or mepA [WP_017013338_1] | -
Murein lytic transglycosylase (murein4px4p4p) (periplasm) | Three disacharide linked murein units (tetrapeptide crosslinked tetrapeptide (A2pm->D-ala), one uncrosslinked tetrapaptide) (middle of chain) => N-Acetyl-D-glucosamine(anhydrous)N-Acetylmuramyl-tetrapeptide + Two disacharide linked murein units, tetrapeptide corsslinked tetrapeptide (A2pm->D-ala) (middle of chain) | periplasm | - | BM082_RS12945 [WP_017014101_1] or WP_017014264.1 or mltC [WP_017016041_1] or WP_074926994.1 or sltY [WP_074927663_1] or mltA [WP_074928442_1] | -
Murein D,D-endopeptidase (murein4px4p) (periplasm) | H2O + Two disacharide linked murein units, tetrapeptide corsslinked tetrapeptide (A2pm->D-ala) (middle of chain) => Two linked disacharide tetrapeptide murein units (uncrosslinked, middle of chain) | periplasm | - | dacB [WP_017012546_1] or mepA [WP_017013338_1] | -
Murein lytic transglycosylase (murein4p4p) (periplasm) | Two linked disacharide tetrapeptide murein units (uncrosslinked, middle of chain) => 2 N-Acetyl-D-glucosamine(anhydrous)N-Acetylmuramyl-tetrapeptide | periplasm | - | BM082_RS12945 [WP_017014101_1] or WP_017014264.1 or mltC [WP_017016041_1] or WP_074926994.1 or sltY [WP_074927663_1] or mltA [WP_074928442_1] | -
Murein L,D-endopeptidase (murein5px3p) (periplasm) | H2O + Two disacharide linked murein units, pentapeptide corsslinked tripeptide (A2pm->A2pm) (middle of chain) => Two linked disacharide pentapeptide and tripeptide murein units (uncrosslinked, middle of chain) | periplasm | - | BM082_RS15790 [WP_017007844_1] or bepA [WP_017008995_1] or sppA [WP_017012777_1] or BM082_RS09560 [WP_074926738_1] or BM082_RS17295 [WP_074927932_1] or BM082_RS17380 [WP_074927944_1] | -
Murein lytic transglycosylase (murein3p3p) (periplasm) | Two linked disacharide tripeptide murein units (uncrosslinked, middle of chain) => 2 N-Acetyl-D-glucosamine(anhydrous)N-Acetylmuramyl-tripeptide | periplasm | - | BM082_RS12945 [WP_017014101_1] or WP_017014264.1 or mltC [WP_017016041_1] or WP_074926994.1 or sltY [WP_074927663_1] or mltA [WP_074928442_1] | -

Genes: oppF, oppD, oppB, oppC, BM082_RS10515, BM082_RS06980, nagK, ampD, BM082_RS14460, nagZ, BM082_RS11550, BM082_RS05260, BM082_RS23975, BM082_RS11475, dacB, mepA, BM082_RS15790, bepA, sppA, BM082_RS09560, BM082_RS17295, BM082_RS17380, BM082_RS12945, WP_017014264.1, mltC, WP_074926994.1, sltY, mltA, mpl